A KEGG organism pathway
Organism: Moraxella bovoculi (Prokaryotes > Bacteria > other Gammaproteobacteria > Moraxella)
Projected from a reference pathway through KEGG orthologs, so not all of it need apply to this organism.

[Reactions]
- 1-Hydroxymethylnaphthalene => 1-Naphthaldehyde. 1-Hydroxymethylnaphthalene + NAD+ <=> 1-Naphthaldehyde + NADH + H+ (R06917, EC 1.1.1.1). Catalysed by S-(hydroxymethyl)glutathione dehydrogenase / alcohol dehydrogenase: AAX09_05770; alcohol dehydrogenase, propanol-preferring: adhP (AAX09_08420).
- (2-Naphthyl)methanol => 2-Naphthaldehyde. (2-Naphthyl)methanol + NAD+ <=> 2-Naphthaldehyde + NADH + H+ (R06927, EC 1.1.1.1). Catalysed by S-(hydroxymethyl)glutathione dehydrogenase / alcohol dehydrogenase: AAX09_05770; alcohol dehydrogenase, propanol-preferring: adhP.

The pathway described above: Naphthalene degradation - Moraxella bovoculi
KEGG pathway mbl00626
Class: Metabolism > Xenobiotics biodegradation and metabolism
